Organism: Tarenaya hassleriana
Source: MapMan bin assignment (PLAZA 5.0)

Phosphocholine phosphatase (7):
THA.LOC104798722, THA.LOC104798723, THA.LOC104798724, THA.LOC104798726, THA.LOC104798742, THA.LOC104813946, THA.LOC104814612

Kinase (4):
THA.LOC104799333, THA.LOC104800092, THA.LOC104816071, THA.LOC104809913

MapMan bin: Lipid metabolism > glycerolipid biosynthesis > phosphatidylcholine > choline homeostasis
Identifier: 5.2.5.5
Parent bin: Lipid metabolism > glycerolipid biosynthesis > phosphatidylcholine
Child terms with annotated genes: Lipid metabolism > glycerolipid biosynthesis > phosphatidylcholine > choline homeostasis > phosphocholine phosphatase (7); Lipid metabolism > glycerolipid biosynthesis > phosphatidylcholine > choline homeostasis > choline kinase (4)
